# Terpenoid backbone biosynthesis - Candidatus Cloacimonas acidaminovorans
KEGG pathway caci00900
Organism: Candidatus Cloacimonas acidaminovorans (Prokaryotes > Bacteria > Cloacimonadota > Cloacimonas)
The steps and any description are KEGG's general ones. This genome's genes are matched to them by orthology.
Class: Metabolism > Metabolism of terpenoids and polyketides

Terpenoids, also known as isoprenoids, are a large class of natural products consisting of isoprene (C5) units. There are two biosynthetic pathways, the mevalonate pathway and the non-mevalonate pathway or the MEP/DOXP pathway, for the terpenoid building blocks: isopentenyl diphosphate (IPP) and dimethylallyl diphosphate (DMAPP). The action of prenyltransferases then generates higher-order building blocks: geranyl diphosphate (GPP), farsenyl diphosphate (FPP), and geranylgeranyl diphosphate (GGPP), which are the precursors of monoterpenoids (C10), sesquiterpenoids (C15), and diterpenoids (C20), respectively. Condensation of these building blocks gives rise to the precursors of sterols (C30) and carotenoids (C40). The MEP/DOXP pathway is absent in higher animals and fungi, but in green plants the MEP/DOXP and mevalonate pathways co-exist in separate cellular compartments. The MEP/DOXP pathway, operating in the plastids, is responsible for the formation of essential oil monoterpenes and linalyl acetate, some sesquiterpenes, diterpenes, and carotenoids and phytol. The mevalonate pathway, operating in the cytosol, gives rise to triterpenes, sterols, and most sesquiterpenes.

C5 isoprenoid biosynthesis, non-mevalonate pathway (module M00096, partly present):
(1) D-Glyceraldehyde 3-phosphate + Pyruvate <=> 1-Deoxy-D-xylulose 5-phosphate. Pyruvate + D-Glyceraldehyde 3-phosphate <=> 1-Deoxy-D-xylulose 5-phosphate + CO2 (R05636, EC 2.2.1.7). Catalysed by 1-deoxy-D-xylulose-5-phosphate synthase: dxs (CLOAM0157).
(2) 1-Deoxy-D-xylulose 5-phosphate => 2-C-Methyl-D-erythritol 4-phosphate. 2-C-Methyl-D-erythritol 4-phosphate + NADP+ <=> 1-Deoxy-D-xylulose 5-phosphate + NADPH + H+ (R05688, EC 1.1.1.267). Catalysed by 1-deoxy-D-xylulose-5-phosphate reductoisomerase: dxr (CLOAM1853).
(3) 2-C-Methyl-D-erythritol 4-phosphate => 4-(Cytidine 5'-diphospho)-2-C-methyl-D-erythritol. 2-C-Methyl-D-erythritol 4-phosphate + CTP <=> 4-(Cytidine 5'-diphospho)-2-C-methyl-D-erythritol + Diphosphate (R05633, EC 2.7.7.60). Catalysed by 2-C-methyl-D-erythritol 4-phosphate cytidylyltransferase: ispD (CLOAM1491).
(4) 4-(Cytidine 5'-diphospho)-2-C-methyl-D-erythritol => 2-Phospho-4-(cytidine 5'-diphospho)-2-C-methyl-D-erythritol. 4-(Cytidine 5'-diphospho)-2-C-methyl-D-erythritol + ATP <=> 2-Phospho-4-(cytidine 5'-diphospho)-2-C-methyl-D-erythritol + ADP (R05634, EC 2.7.1.148). Catalysed by 4-diphosphocytidyl-2-C-methyl-D-erythritol kinase: ispE (CLOAM0435).
(5) 2-Phospho-4-(cytidine 5'-diphospho)-2-C-methyl-D-erythritol => 2-C-Methyl-D-erythritol 2,4-cyclodiphosphate. 2-Phospho-4-(cytidine 5'-diphospho)-2-C-methyl-D-erythritol <=> 2-C-Methyl-D-erythritol 2,4-cyclodiphosphate + CMP (R05637, EC 4.6.1.12). Catalysed by 2-C-methyl-D-erythritol 2,4-cyclodiphosphate synthase: ispF (CLOAM1489).
(6) 2-C-Methyl-D-erythritol 2,4-cyclodiphosphate => 1-Hydroxy-2-methyl-2-butenyl 4-diphosphate. 2-C-Methyl-D-erythritol 2,4-cyclodiphosphate + 2 Reduced ferredoxin <=> 1-Hydroxy-2-methyl-2-butenyl 4-diphosphate + H2O + 2 Oxidized ferredoxin (R08689, EC 1.17.7.1). Catalysed by (E)-4-hydroxy-3-methylbut-2-enyl-diphosphate synthase: ispG (CLOAM0381). Alternatively: 1-Hydroxy-2-methyl-2-butenyl 4-diphosphate + H2O + Oxidized flavodoxin <=> 2-C-Methyl-D-erythritol 2,4-cyclodiphosphate + Reduced flavodoxin (R10859, EC 1.17.7.3). Catalysed by (E)-4-hydroxy-3-methylbut-2-enyl-diphosphate synthase: ispG.
(7) 1-Hydroxy-2-methyl-2-butenyl 4-diphosphate => Isopentenyl diphosphate. Reaction R05884. No gene is listed for this step.
(8) Isopentenyl diphosphate <=> Dimethylallyl diphosphate. Reaction R01123. No gene is listed for this step.

C10-C20 isoprenoid biosynthesis, bacteria (module M00364, partly present):
(1) Dimethylallyl diphosphate + Isopentenyl diphosphate => Geranyl diphosphate. Dimethylallyl diphosphate + Isopentenyl diphosphate <=> Diphosphate + Geranyl diphosphate (R01658, EC 2.5.1.1). Catalysed by geranylgeranyl diphosphate synthase, type II: ispA (CLOAM0326), CLOAM1320.
(2) Geranyl diphosphate + Isopentenyl diphosphate => trans,trans-Farnesyl diphosphate. Geranyl diphosphate + Isopentenyl diphosphate <=> Diphosphate + trans,trans-Farnesyl diphosphate (R02003, EC 2.5.1.10). Catalysed by geranylgeranyl diphosphate synthase, type II: ispA, CLOAM1320.
(3) trans,trans-Farnesyl diphosphate + Isopentenyl diphosphate => Geranylgeranyl diphosphate. trans,trans-Farnesyl diphosphate + Isopentenyl diphosphate <=> Diphosphate + Geranylgeranyl diphosphate (R02061, EC 2.5.1.29). Catalysed by geranylgeranyl diphosphate synthase, type II: ispA, CLOAM1320.

Further reactions:
Acetyl-CoA <=> Acetoacetyl-CoA. 2 Acetyl-CoA <=> CoA + Acetoacetyl-CoA (R00238, EC 2.3.1.9). Catalysed by acetyl-CoA C-acetyltransferase: CLOAM0810.
trans,trans-Farnesyl diphosphate => di-trans,poly-cis-Undecaprenyl diphosphate. trans,trans-Farnesyl diphosphate + 8 Isopentenyl diphosphate <=> di-trans,poly-cis-Undecaprenyl diphosphate + 8 Diphosphate (R06447, EC 2.5.1.31). Catalysed by undecaprenyl diphosphate synthase: ispU (CLOAM1574).
